A KEGG organism pathway
Organism: Oryx dammah (scimitar-horned oryx) (Eukaryotes > Animals > Mammals > Artiodactyla)
Derived from the reference map by orthology, which does not show that the pathway is active here.

## Interactions and regulation (reference wiring, genes placed by orthology)
* VAMP2 binds STX4.
* 120868596 [AVP] activates AVPR2.
* AVPR2 activates 120869377 [GNAS]/120869379 [GNAS].
* 120869377 [GNAS]/120869379 [GNAS] activates ADCY3 group (ADCY3, ADCY9, 120858160 [ADCY6], 120861292 [ADCY6]).
* ADCY3 group activates 3',5'-Cyclic AMP.
* 3',5'-Cyclic AMP activates PRKACB/PRKACA.
* PRKACB/PRKACA activates ARHGDIG/ARHGDIB/ARHGDIA and CREB1 group (CREB1, CREB3L4, CREB3L3, CREB3L1, CREB3L2, CREB3, CREB5).
* PRKACB/PRKACA activates AQP2 by phosphorylation.
* CREB1 group induces expression of AQP2.

## Genes
* AVPR2 (120881830): arginine vasopressin receptor 2 [K04228]
* PRKACB (120856949): cAMP-dependent protein kinase catalytic subunit beta isoform X1 [K04345; EC 2.7.11.11]
* PRKACA (120864090): cAMP-dependent protein kinase catalytic subunit alpha [K04345; EC 2.7.11.11]
* 120869377: guanine nucleotide-binding protein G(s) subunit alpha isoforms XLas isoform X1 [K04632]
* 120869379: neuroendocrine secretory protein 55 [K04632]
* DCTN1 (120851233): dynactin subunit 1 isoform X1 [K04648]
* 120868596: arginine vasopressin [K05242]
* CREB1 (120854564): cyclic AMP-responsive element-binding protein 1 isoform X1 [K05870]
* NSF (120866986): vesicle-fusing ATPase isoform X1 [K06027; EC 3.6.4.6]
* RAB5A (120880188): ras-related protein Rab-5A isoform X1 [K07887]
* RAB5B (120857425): ras-related protein Rab-5B [K07888]
* RAB5C (120867130): ras-related protein Rab-5C [K07889]
* RAB11A (120852533): ras-related protein Rab-11A [K07904]
* RAB11B (120863371): ras-related protein Rab-11B [K07905]
* ADCY3 (120851596): adenylate cyclase type 3 isoform X1 [K08043; EC 4.6.1.1]
* 120858160: adenylate cyclase 6 [K08046; EC 4.6.1.1]
* 120861292: adenylate cyclase 6 [K08046; EC 4.6.1.1]
* ADCY9 (120874335): adenylate cyclase type 9 [K08049; EC 4.6.1.1]
* CREB5 (120877414): cyclic AMP-responsive element-binding protein 5 isoform X1 [K09047]
* CREB3L4 (120855782): cyclic AMP-responsive element-binding protein 3-like protein 4 isoform X1 [K09048]
* CREB3L3 (120864822): cyclic AMP-responsive element-binding protein 3-like protein 3 isoform X1 [K09048]
* CREB3L1 (120876928): cyclic AMP-responsive element-binding protein 3-like protein 1 isoform X1 [K09048]
* CREB3L2 (120877626): cyclic AMP-responsive element-binding protein 3-like protein 2 [K09048]
* CREB3 (120880365): cyclic AMP-responsive element-binding protein 3 isoform X1 [K09048]
* AQP2 (120858198): aquaporin-2 [K09865]
* AQP4 (120881162): aquaporin-4 isoform X1 [K09866]
* 120860332: aquaporin-3 isoform X1 [K09876]
* 120866281: aquaporin-3 [K09876]
* DYNC1H1 (120875163): cytoplasmic dynein 1 heavy chain 1 [K10413]
* DYNC2H1 (120876145): cytoplasmic dynein 2 heavy chain 1 isoform X1 [K10414]
* DYNC1I2 (120854919): cytoplasmic dynein 1 intermediate chain 2 isoform X1 [K10415]
* DYNC1I1 (120877972): cytoplasmic dynein 1 intermediate chain 1 isoform X1 [K10415]
* DYNC1LI1 (120867867): cytoplasmic dynein 1 light intermediate chain 1 [K10416]
* DYNC1LI2 (120872789): cytoplasmic dynein 1 light intermediate chain 2 [K10416]
* DYNC2LI1 (120851713): cytoplasmic dynein 2 light intermediate chain 1 isoform X1 [K10417]
* 120854847: dynein light chain 1, cytoplasmic-like [K10418]
* 120854858: dynein light chain 1, cytoplasmic-like [K10418]
* 120866112: dynein light chain 1, cytoplasmic [K10418]
* DYNLL2 (120866481): dynein light chain 2, cytoplasmic [K10418]
* 120871093: dynein light chain 1, cytoplasmic-like [K10418]
* DYNLL1 (120871156): dynein light chain 1, cytoplasmic [K10418]
* 120874258: dynein light chain 1, cytoplasmic-like [K10418]
* 120879005: dynein light chain 1, cytoplasmic-like [K10418]
* 120882506: dynein light chain 1, cytoplasmic-like [K10418]
* DCTN2 (120857493): dynactin subunit 2 isoform X1 [K10424]
* DCTN4 (120863413): dynactin subunit 4 isoform X1 [K10426]
* DCTN5 (120876168): dynactin subunit 5 [K10427]
* 120860725: dynactin subunit 6 [K10428]
* DCTN6 (120865618): dynactin subunit 6 [K10428]
* ARHGDIG (120854905): rho GDP-dissociation inhibitor 3 [K12462]
* ARHGDIB (120858895): LOW QUALITY PROTEIN: rho GDP-dissociation inhibitor 2 [K12462]
* ARHGDIA (120866881): rho GDP-dissociation inhibitor 1 [K12462]
* STX4 (120877609): syntaxin-4 [K13502]
* VAMP2 (120866016): vesicle-associated membrane protein 2 isoform X1 [K13504]

This pathway is Vasopressin-regulated water reabsorption - Oryx dammah (scimitar-horned oryx).
KEGG pathway oda04962
Class: Organismal Systems > Excretory system
